Protein biosynthesis > ribosome biogenesis > small ribosomal subunit (SSU) > SSU proteome > component RPS4
Oropetium thomaeum, MapMan bin assignment (PLAZA 5.0)

Identifier: 17.1.3.1.5
Parent bin: Protein biosynthesis > ribosome biogenesis > small ribosomal subunit (SSU) > SSU proteome

Genes assigned to this bin (1):
- Ot_Chr5_g02954
